Organism: Paracoccus aminophilus JCM 7686. Proteins placed by automatic annotation (unreviewed entries).

Sub-pathway: L-cysteine from L-serine
Step 1 of 2: serine O-acetyltransferase (EC 2.3.1.30). Genes: JCM7686_0609 (S5Y8Q0)
  L-serine + acetyl-CoA = O-acetyl-L-serine + CoA [RHEA:24560]

Pathway: L-cysteine biosynthesis (amino-acid biosynthesis) in Paracoccus aminophilus JCM 7686.
